Reactions with no subsystem in Pyrenophora teres f. teres (strain 0-1)
Subsystem of Path2Models BMID000000141930, a genome-scale metabolic model of Pyrenophora teres f. teres (strain 0-1). It holds 25 reactions and 39 genes.

reaction | equation | compartment | EC | gene rule | PMID
MNXR15807_i: O3-acetyl-L-serine:thiosulfate 2-amino-2-carboxyethyltransferase (reducing, L-cysteine-forming) | H(+) + thioredoxin + trioxidosulfanidosulfate(1-) + O-acetyl-L-serine zwitterion <=> thioredoxin disulfide + acetate + L-cysteine zwitterion + HSO(3)(-) | intracellular | 2.5.1.47, 2.5.1.49, 4.2.99.8 | PTT_10051 or PTT_15108 or PTT_19847 | -
MNXR1171_i: citrate oxaloacetate-lyase (forming acetate from the pro-S carboxymethyl group of citrate) | citrate <=> acetate + oxaloacetate | intracellular | 4.1.3.6 | PTT_15243 or PTT_16454 or PTT_18620 or PTT_18621 | -
MNXR15065_i: R02508 | H(+) + succinate(2-) + cystathionine <=> L-cysteine zwitterion + O-succinyl-L-homoserinate(1-) | intracellular | 2.5.1.48 | PTT_17476 | -
MNXR15262_i: R03157 | CoA + ATP + 3-hydroxypropanoate <=> 3-hydroxypropanoyl-CoA(4-) + ADP + phosphate | intracellular | 3.1.2.4, 6.2.1.- | PTT_16835 | -
MNXR4427_i: methanol:hydrogen-peroxide oxidoreductase | 2 H2O + formaldehyde <=> methanol + hydrogen peroxide | intracellular | 1.11.1.21, 1.11.1.6, 1.11.1.7 | PTT_08623 or PTT_13058 or PTT_14006 or PTT_17818 or PTT_20132 or PTT_15087 | -
MNXR14767_i: Cystathionine L-homocysteine-lyase (deaminating) | H2O + cystathionine <=> homocysteine zwitterion + NH4(+) + pyruvate | intracellular | 4.4.1.8 | PTT_18414 | -
MNXR56370_i: 2-Acetolactate pyruvate-lyase (carboxylating) | pyruvate + 2-Hydroxyethyl-ThPP <=> H(+) + 2-acetyllactate + Thiamine diphosphate | intracellular | 2.2.1.6 | PTT_07605 or PTT_12731 | -
MNXR4132_i: pyruvate:NAD+ 2-oxidoreductase (CoA-acetylating) | CoA + pyruvate + NAD(+) <=> NADH(2-) + CO(2) + acetyl-CoA(4-) | intracellular | 1.2.1.-, 1.2.1.51, 1.2.4.1, 1.8.1.4, 2.3.1.12 | PTT_07156 or PTT_11274 or PTT_12165 or PTT_17931 | -
MNXR48676_i: Acetyl-CoA:carbon-dioxide ligase (ADP-forming) | acetyl-CoA(4-) + Carboxybiotin-carboxyl-carrier protein <=> malonyl-CoA(5-) + Holo-[carboxylase] | intracellular | 6.4.1.2 | PTT_13990 | -
MNXR48675_i: biotin-carboxyl-carrier-protein:carbon-dioxide ligase (ADP-forming) | ATP + bicarbonate + Holo-[carboxylase] <=> Carboxybiotin-carboxyl-carrier protein + ADP + phosphate | intracellular | 6.3.4.14 | PTT_13990 | -
MNXR48459_i: 3-methyl-2-oxobutanoate:[dihydrolipoyllysine-residue (2-methylpropanoyl)transferase] lipoyllysine 2-oxidoreductase (decarboxylating, acceptor-2-methylpropanoylating) | H(+) + 3-methyl-2-oxobutanoate + Enzyme N6-(lipoyl)lysine <=> CO(2) + [Dihydrolipoyllysine-residue (2-methylpropanoyl)transferase] S-(2-methylpropanoyl)dihydrolipoyllysine | intracellular | 1.2.4.4 | PTT_01849 or PTT_13322 | -
MNXR48658_i: (S)-3-Methyl-2-oxopentanoate:[dihydrolipoyllysine-residue (2-methylpropanoyl)transferase] lipoyllysine 2-oxidoreductase (decarboxylating, acceptor-2-methylpropanoylating) | H(+) + (S)-3-methyl-2-oxovalerate + Enzyme N6-(lipoyl)lysine <=> CO(2) + [Dihydrolipoyllysine-residue (2-methylpropanoyl)transferase] S-(2-methylbutanoyl)dihydrolipoyllysine | intracellular | 1.2.4.4 | PTT_01849 or PTT_13322 | -
MNXR48460_i: 4-methyl-2-oxopentanoate:[dihydrolipoyllysine-residue (2-methylpropanoyl)transferase] lipoyllysine 2-oxidoreductase (decarboxylating, acceptor-2-methylpropanoylating) | H(+) + 4-methyl-2-oxopentanoate + Enzyme N6-(lipoyl)lysine <=> CO(2) + [Dihydrolipoyllysine-residue (2-methylpropanoyl)transferase] S-(3-methylbutanoyl)dihydrolipoyllysine | intracellular | 1.2.4.4 | PTT_01849 or PTT_13322 | -
MNXR595_i: 2-Oxoglutarate dehydrogenase complex | CoA + 2-oxoglutarate + NAD(+) <=> NADH(2-) + CO(2) + succinyl-CoA(5-) | intracellular | 1.2.1.52, 1.2.4.2, 1.8.1.4, 2.3.1.61 | PTT_07092 or PTT_17481 or PTT_17931 | -
MNXR48458_i: 2-oxoglutarate:[dihydrolipoyllysine-residue succinyltransferase]-lipoyllysine 2-oxidoreductase (decarboxylating, acceptor-succinylating) | 2 H(+) + 2-oxoglutarate + Enzyme N6-(lipoyl)lysine <=> CO(2) + [Dihydrolipoyllysine-residue succinyltransferase] S-succinyldihydrolipoyllysine | intracellular | 1.2.4.2 | PTT_07092 or PTT_17481 or PTT_17931 | -
MNXR55811_i: (1R,2S)-1-hydroxybutane-1,2,4-tricarboxylate:NAD+ oxidoreductase (decarboxylating) | H(+) + oxalo-glutarate <=> CO(2) + 2-oxoadipate(2-) | intracellular | 1.1.1.87 | PTT_19273 | -
MNXR5662_i: RXN-13158.c | NAD(+) + (2R,3S)-3-isopropylmalate(2-) <=> NADH(2-) + CO(2) + 4-methyl-2-oxopentanoate | intracellular | 1.1.1.85 | PTT_07744 | -
MNXR15207_i: 2-Propyn-1-al:NAD+ oxidoreductase | H2O + prop-2-ynal + NAD(+) <=> 2 H(+) + NADH(2-) + propynoate | intracellular | 1.2.1.3 | PTT_20217 | -
MNXR55626_i: (1R,2S)-1-hydroxybutane-1,2,4-tricarboxylate:NAD+ oxidoreductase (decarboxylating) | H(+) + NADH(2-) + oxalo-glutarate <=> NAD(+) + (1R,2S)-homoisocitrate | intracellular | 1.1.1.155, 1.1.1.87 | PTT_19273 | -
MNXR2968_i: L-Histidinol:NAD+ oxidoreductase | 3 H(+) + 2 NADH(2-) + L-histidine zwitterion <=> L-histidinol(1+) + H2O + 2 NAD(+) | intracellular | 1.1.1.23 | PTT_17572 | -
MNXR30608_i: citrate hydroxymutase | isocitrate(3-) <=> citrate | intracellular | 4.2.1.3 | PTT_12864 | -
MNXR55919_i: squalene synthase | H(+) + 2 Farnesyl diphosphate + NADPH <=> 2 diphosphate(3-) + squalene + NADP(+) | intracellular | 2.5.1.21 | PTT_14326 | -
MNXR56677_i: succinate:acceptor oxidoreductase | AH2 + fumarate(2-) <=> succinate(2-) + an oxidized electron acceptor | intracellular | 1.3.99.1 | PTT_03506 or PTT_07579 or PTT_14436 or PTT_14754 or PTT_15756 | -
MNXR6217_i: 3-isopropylmalate dehydratase | (2S)-2-isopropylmalate(2-) <=> (2R,3S)-3-isopropylmalate(2-) | intracellular | 4.2.1.33 | PTT_09557 | -
BIOMASS_REACTION | glycine + L-tyrosine zwitterion + L-aspartate(1-) + L-lysinium(1+) + L-threonine zwitterion + L-isoleucine zwitterion + L-leucine zwitterion + L-valine zwitterion + L-argininium(1+) + L-asparagine zwitterion + glutamate(1-) + L-glutamine zwitterion + L-proline + L-histidine zwitterion + L-alanine zwitterion + L-serine + L-cysteine zwitterion + L-methionine zwitterion + L-phenylalanine + L-tryptophan zwitterion + AMP + GMP(3-) + CMP + UMP(2-) + dAMP + dGMP(2-) + dCMP(2-) + dTMP + glycogen + ATP => ADP + phosphate + biomass | biomass | - | - | -